# Phytohormone action > abscisic acid > perception and signalling > receptor activities > cytoplasm-localized receptor complex > receptor component *(PYL/RCAR)

Organism: Solanum tuberosum
Source: MapMan bin assignment (Mercator4 v7, UniTato)

Genes assigned to this bin (16):
- PGSC0003DMG400010238
- Soltu.DM.01G034800
- Soltu.DM.03G013340
- Soltu.DM.03G022780
- Soltu.DM.05G022460
- Soltu.DM.06G010300
- Soltu.DM.06G018570
- Soltu.DM.08G013560
- Soltu.DM.08G022790
- Soltu.DM.08G028930
- Soltu.DM.09G009100
- Soltu.DM.10G019340
- Soltu.DM.10G022490
- Soltu.DM.12G004400
- Soltu.DM.12G008390
- Sotub02g019350

Identifier: 10.1.2.1.1.1
Parent bin: Phytohormone action > abscisic acid > perception and signalling > receptor activities > cytoplasm-localized receptor complex
